# Peptidoglycan biosynthesis - Agrobacterium salinitolerans
KEGG pathway asal00550
Organism: Agrobacterium salinitolerans (Prokaryotes > Bacteria > Alphaproteobacteria > Agrobacterium)
Projected from a reference pathway through KEGG orthologs, so not all of it need apply to this organism.
Only part of this genome's gene assignments is listed here.
Class: Metabolism > Glycan biosynthesis and metabolism

Peptidoglycan is a macromolecule made of long aminosugar strands cross-linked by short peptides. It forms the cell wall in bacteria surrounding the cytoplasmic membrane. The glycan strands are typically comprised of repeating N-acetylglucosamine (GlcNAc) and N-acetylmuramic acid (MurNAc) disaccharides. Each MurNAc is linked to a peptide of three to five amino acid residues. Disaccharide subunits are first assembled on the cytoplasmic side of the bacterial membrane on a polyisoprenoid anchor (lipid I and II). Polymerization of disaccharide subunits by transglycosylases and cross-linking of glycan strands by transpeptidases occur on the other side of the membrane. Bacterial cell wall biosynthesis inhibitors form a major class of antibiotics.

## Reactions
- UDP-N-acetyl-alpha-D-glucosamine => UDP-N-acetyl-3-(1-carboxyvinyl)-D-glucosamine. Phosphoenolpyruvate + UDP-N-acetyl-alpha-D-glucosamine <=> UDP-N-acetyl-3-(1-carboxyvinyl)-D-glucosamine + Orthophosphate (R00660, EC 2.5.1.7). Catalysed by UDP-N-acetylglucosamine 1-carboxyvinyltransferase: murA (CFBP5507_00905).
- UDP-N-acetyl-3-(1-carboxyvinyl)-D-glucosamine => UDP-N-acetylmuramate. UDP-N-acetylmuramate + NAD+ <=> UDP-N-acetyl-3-(1-carboxyvinyl)-D-glucosamine + NADH + H+ (R03191, EC 1.3.1.98). Catalysed by UDP-N-acetylmuramate dehydrogenase: murB (CFBP5507_09265).
- UDP-N-acetylmuramate => UDP-N-acetylmuramoyl-L-alanine. ATP + UDP-N-acetylmuramate + L-Alanine <=> ADP + Orthophosphate + UDP-N-acetylmuramoyl-L-alanine (R03193, EC 6.3.2.8). Catalysed by UDP-N-acetylmuramate--alanine ligase: murC (CFBP5507_09270).
- UDP-N-acetylmuramoyl-L-alanine => UDP-N-acetylmuramoyl-L-alanyl-D-glutamate. ATP + UDP-N-acetylmuramoyl-L-alanine + D-Glutamate <=> ADP + Orthophosphate + UDP-N-acetylmuramoyl-L-alanyl-D-glutamate (R02783, EC 6.3.2.9). Catalysed by UDP-N-acetylmuramoylalanine--D-glutamate ligase: murD (CFBP5507_09285).
- UDPMurNAc(oyl-L-Ala-D-gamma-Glu-L-Lys-D-Ala-D-Ala) + di-trans,poly-cis-Undecaprenyl phosphate => MurAc(oyl-L-Ala-D-gamma-Glu-L-Lys-D-Ala-D-Ala)-diphospho-undecaprenol. UDPMurNAc(oyl-L-Ala-D-gamma-Glu-L-Lys-D-Ala-D-Ala) + di-trans,poly-cis-Undecaprenyl phosphate <=> UMP + MurAc(oyl-L-Ala-D-gamma-Glu-L-Lys-D-Ala-D-Ala)-diphospho-undecaprenol (R05629, EC 2.7.8.13). Catalysed by phospho-N-acetylmuramoyl-pentapeptide-transferase: mraY (CFBP5507_09290).
- MurAc(oyl-L-Ala-D-gamma-Glu-L-Lys-D-Ala-D-Ala)-diphospho-undecaprenol => Undecaprenyl-diphospho-N-acetylmuramoyl-(N-acetylglucosamine)-L-alanyl-gamma-D-glutamyl-L-lysyl-D-alanyl-D-alanine. MurAc(oyl-L-Ala-D-gamma-Glu-L-Lys-D-Ala-D-Ala)-diphospho-undecaprenol + UDP-N-acetyl-alpha-D-glucosamine <=> Undecaprenyl-diphospho-N-acetylmuramoyl-(N-acetylglucosamine)-L-alanyl-gamma-D-glutamyl-L-lysyl-D-alanyl-D-alanine + UDP (R05662, EC 2.4.1.227). Catalysed by UDP-N-acetylglucosamine--N-acetylmuramyl-(pentapeptide) pyrophosphoryl-undecaprenol N-acetylglucosamine transferase: murG (CFBP5507_09275).
- UDP-N-acetylmuramoyl-L-alanyl-D-glutamyl-6-carboxy-L-lysyl-D-alanyl-D-alanine + di-trans,poly-cis-Undecaprenyl phosphate => Undecaprenyl-diphospho-N-acetylmuramoyl-L-alanyl-D-glutamyl-meso-2,6-diaminopimeloyl-D-alanyl-D-alanine. UDP-N-acetylmuramoyl-L-alanyl-D-glutamyl-6-carboxy-L-lysyl-D-alanyl-D-alanine + di-trans,poly-cis-Undecaprenyl phosphate <=> UMP + Undecaprenyl-diphospho-N-acetylmuramoyl-L-alanyl-D-glutamyl-meso-2,6-diaminopimeloyl-D-alanyl-D-alanine (R05630, EC 2.7.8.13). Catalysed by phospho-N-acetylmuramoyl-pentapeptide-transferase: mraY.
- Undecaprenyl-diphospho-N-acetylmuramoyl-L-alanyl-D-glutamyl-meso-2,6-diaminopimeloyl-D-alanyl-D-alanine => Undecaprenyl-diphospho-N-acetylmuramoyl-(N-acetylglucosamine)-L-alanyl-D-glutamyl-meso-2,6-diaminopimeloyl-D-alanyl-D-alanine. Undecaprenyl-diphospho-N-acetylmuramoyl-L-alanyl-D-glutamyl-meso-2,6-diaminopimeloyl-D-alanyl-D-alanine + UDP-N-acetyl-alpha-D-glucosamine <=> Undecaprenyl-diphospho-N-acetylmuramoyl-(N-acetylglucosamine)-L-alanyl-D-glutamyl-meso-2,6-diaminopimeloyl-D-alanyl-D-alanine + UDP (R05032, EC 2.4.1.227). Catalysed by UDP-N-acetylglucosamine--N-acetylmuramyl-(pentapeptide) pyrophosphoryl-undecaprenol N-acetylglucosamine transferase: murG.
- UDP-N-acetyl-3-(1-carboxyvinyl)-D-glucosamine => UDP-N-acetylmuramate. UDP-N-acetylmuramate + NADP+ <=> UDP-N-acetyl-3-(1-carboxyvinyl)-D-glucosamine + NADPH + H+ (R03192, EC 1.3.1.98). Catalysed by UDP-N-acetylmuramate dehydrogenase: murB.
- trans,trans-Farnesyl diphosphate => di-trans,poly-cis-Undecaprenyl diphosphate. trans,trans-Farnesyl diphosphate + 8 Isopentenyl diphosphate <=> di-trans,poly-cis-Undecaprenyl diphosphate + 8 Diphosphate (R06447, EC 2.5.1.31). Catalysed by undecaprenyl diphosphate synthase: CFBP5507_05300.
- di-trans,poly-cis-Undecaprenyl diphosphate => di-trans,poly-cis-Undecaprenyl phosphate. di-trans,poly-cis-Undecaprenyl diphosphate + H2O <=> di-trans,poly-cis-Undecaprenyl phosphate + Orthophosphate (R05627, EC 3.6.1.27). Catalysed by undecaprenyl-diphosphatase: CFBP5507_03155.

## Other genes on the map
- CFBP5507_09305: penicillin-binding protein 2 [K03587; EC 3.4.16.4]
- ftsW (CFBP5507_09280): putative lipid II flippase FtsW [K03588; EC 2.4.99.28]
- mtgA (CFBP5507_12395): peptidoglycan glycosyltransferase [K03814; EC 2.4.99.28]
- CFBP5507_05115: penicillin-binding protein 1A [K05366; EC 2.4.99.28, 3.4.16.4]
- pbpC (CFBP5507_20820): penicillin-binding protein 1C [K05367; EC 2.4.99.28]
